1,4-dihydroxy-2-naphthoate biosynthesis in Thiorhodococcus mannitoliphagus

Class: Quinol/quinone metabolism. Proteins placed by automatic annotation (unreviewed entries).

Sub-pathway: 1,4-dihydroxy-2-naphthoate from chorismate
Step 2 of 7: 2-succinyl-5-enolpyruvyl-6-hydroxy-3-cyclohexene-1-carboxylic-acid synthase (EC 2.2.1.9). Genes: menD (G3480_20255, A0A6P1DY32)
  isochorismate + 2-oxoglutarate + H(+) = 5-enolpyruvoyl-6-hydroxy-2-succinyl-cyclohex-3-ene-1-carboxylate + CO2 [RHEA:25593]
Step 4 of 7: o-succinylbenzoate synthase (EC 4.2.1.113). Genes: menC (G3480_20735, A0A6P1E089)
  (1R,6R)-6-hydroxy-2-succinyl-cyclohexa-2,4-diene-1-carboxylate = 2-succinylbenzoate + H2O [RHEA:10196]
Step 6 of 7: 1,4-dihydroxy-2-naphthoyl-CoA synthase (EC 4.1.3.36). Genes: menB (G3480_20745, A0A6P1E508)
  2-succinylbenzoyl-CoA + H(+) = 1,4-dihydroxy-2-naphthoyl-CoA + H2O [RHEA:26562]
